Nitrotoluene degradation - Bordetella trematum
KEGG pathway btrm00633
Organism: Bordetella trematum (Prokaryotes > Bacteria > Betaproteobacteria > Bordetella)
The steps and any description are KEGG's general ones. This genome's genes are matched to them by orthology.
Only part of this genome's gene assignments is listed here.
Class: Metabolism > Xenobiotics biodegradation and metabolism

Reactions:
- Trinitrotoluene => 4-Hydroxylamino-2,6-dinitrotoluene. Trinitrotoluene + 2 NADPH + 2 H+ <=> 4-Hydroxylamino-2,6-dinitrotoluene + 2 NADP+ + H2O (R08014, EC 1.-.-.-). Catalysed by N-ethylmaleimide reductase: morB (SAMEA390648700044).
- Trinitrotoluene => 4-Hydroxylamino-2,6-dinitrotoluene. Trinitrotoluene + 2 NADH + 2 H+ <=> 4-Hydroxylamino-2,6-dinitrotoluene + 2 NAD+ + H2O (R08017, EC 1.-.-.-). Catalysed by N-ethylmaleimide reductase: morB.
- Trinitrotoluene => 2-Hydroxylamino-4,6-dinitrotoluene. Trinitrotoluene + 2 NADH + 2 H+ <=> 2-Hydroxylamino-4,6-dinitrotoluene + 2 NAD+ + H2O (R08042, EC 1.-.-.-). Catalysed by N-ethylmaleimide reductase: morB.
